# Phenylalanine metabolism - Rodentibacter caecimuris
KEGG pathway rhey00360
Organism: Rodentibacter caecimuris (Prokaryotes > Bacteria > other Gammaproteobacteria > Rodentibacter)
The steps and any description are KEGG's general ones. This genome's genes are matched to them by orthology.
Class: Metabolism > Amino acid metabolism

## Reactions
- Phenylpyruvate <=> L-Phenylalanine. L-Phenylalanine + 2-Oxoglutarate <=> Phenylpyruvate + L-Glutamate (R00694, EC 2.6.1.1, 2.6.1.9). Catalysed by aspartate aminotransferase: FEE42_02580; histidinol-phosphate aminotransferase: FEE42_00155, hisC (FEE42_08260).
